EMBL GEMs Paenibacillus donghaensis KCTC 13049: Energy Metabolism
Organism: Paenibacillus donghaensis KCTC 13049
3 reactions and 2 genes.
The model file names no subsystems; reactions are grouped by the subsystem or pathway that their identifiers have in BiGG, VMH, KEGG or MetaCyc, so a group may be only a fragment of its pathway.

- 2 Flavodoxin reduced + H+ + NADH + 2 NADP+ <=> 2 Flavodoxin semi oxidized + NAD+ + 2 NADPH in the cytosol. Flavodoxin : nadp reductase, no gene assigned.
- NADH + 2 Rubredoxin oxidized => H+ + NAD+ + 2 Rubredoxin reduced in the cytosol. Rubredoxin oxidoreductase, encoded by WP_087914668.1 and WP_087915523.1.
- 4 H+ + O2 + 4 Rubredoxin reduced => 2 H2O + 4 Rubredoxin oxidized in the cytosol. Rubredoxin oxygen reductase, no gene assigned.

Genes: WP_087914668.1, WP_087915523.1